Organism: Trifolium pratense
Source: MapMan bin assignment (PLAZA 5.0)

Alpha-type components (11):
TPR.G11723, TPR.G15206, TPR.G19484, TPR.G19488, TPR.G20162, TPR.G2495, TPR.G25817, TPR.G26906, TPR.G33827, TPR.G39008, TPR.G6653

Beta-type components (10):
TPR.G31019, TPR.G26137, TPR.G6863, TPR.G27967, TPR.G25883, TPR.G12492, TPR.G37956, TPR.G3493, TPR.G28221, TPR.G1129

MapMan bin: Protein homeostasis > ubiquitin-proteasome system > 26S proteasome > 20S core particle
Identifier: 19.2.5.1
Parent bin: Protein homeostasis > ubiquitin-proteasome system > 26S proteasome
Child terms with annotated genes: Protein homeostasis > ubiquitin-proteasome system > 26S proteasome > 20S core particle > alpha-type components (11); Protein homeostasis > ubiquitin-proteasome system > 26S proteasome > 20S core particle > beta-type components (10)
